# Folate biosynthesis - Puma concolor (puma)
KEGG pathway pcoo00790
Organism: Puma concolor (puma) (Eukaryotes > Animals > Mammals > Carnivora)
Projected from a reference pathway through KEGG orthologs, so not all of it need apply to this organism.
Class: Metabolism > Metabolism of cofactors and vitamins

## Tetrahydrobiopterin biosynthesis, GTP => BH4 (module M00842, complete in this genome)
Step 1: GTP => Formamidopyrimidine nucleoside triphosphate. GTP + H2O <=> Formamidopyrimidine nucleoside triphosphate (R00428, EC 3.5.4.16). Catalysed by GTP cyclohydrolase IA: GCH1 (112856181).
Step 2: Formamidopyrimidine nucleoside triphosphate => 2,5-Diaminopyrimidine nucleoside triphosphate. Formamidopyrimidine nucleoside triphosphate + H2O <=> 2,5-Diaminopyrimidine nucleoside triphosphate + Formate (R05046, EC 3.5.4.16). Catalysed by GTP cyclohydrolase IA: GCH1.
Step 3: 2,5-Diaminopyrimidine nucleoside triphosphate <=> 2,5-Diamino-6-(5'-triphosphoryl-3',4'-trihydroxy-2'-oxopentyl)-amino-4-oxopyrimidine (R05048, EC 3.5.4.16). Catalysed by GTP cyclohydrolase IA: GCH1.
Step 4: 2,5-Diamino-6-(5'-triphosphoryl-3',4'-trihydroxy-2'-oxopentyl)-amino-4-oxopyrimidine => 7,8-Dihydroneopterin 3'-triphosphate. 7,8-Dihydroneopterin 3'-triphosphate + H2O <=> 2,5-Diamino-6-(5'-triphosphoryl-3',4'-trihydroxy-2'-oxopentyl)-amino-4-oxopyrimidine (R04639, EC 3.5.4.16). Catalysed by GTP cyclohydrolase IA: GCH1.
Step 5: 7,8-Dihydroneopterin 3'-triphosphate => 6-Pyruvoyltetrahydropterin. 7,8-Dihydroneopterin 3'-triphosphate <=> 6-Pyruvoyltetrahydropterin + Triphosphate (R04286, EC 4.2.3.12). Catalysed by 6-pyruvoyltetrahydropterin/6-carboxytetrahydropterin synthase: PTS (112865572).
Step 6: 6-Pyruvoyltetrahydropterin => Tetrahydrobiopterin. Tetrahydrobiopterin + 2 NADP+ <=> 6-Pyruvoyltetrahydropterin + 2 NADPH + 2 H+ (R08208, EC 1.1.1.153). Catalysed by sepiapterin reductase: SPR (112869377).

## Molybdenum cofactor biosynthesis, GTP => molybdenum cofactor (module M00880, complete in this genome)
Step 1: GTP => (8S)-3',8-Cyclo-7,8-dihydroguanosine 5'-triphosphate. GTP + S-Adenosyl-L-methionine + Reduced acceptor <=> (8S)-3',8-Cyclo-7,8-dihydroguanosine 5'-triphosphate + 5'-Deoxyadenosine + L-Methionine + Acceptor (R09394, EC 4.1.99.22). Catalysed by GTP 3',8-cyclase / cyclic pyranopterin monophosphate synthase: MOCS1 (112862342).
Step 2: (8S)-3',8-Cyclo-7,8-dihydroguanosine 5'-triphosphate => Precursor Z. (8S)-3',8-Cyclo-7,8-dihydroguanosine 5'-triphosphate + H2O <=> Precursor Z + Diphosphate (R11372, EC 4.6.1.17). Catalysed by GTP 3',8-cyclase / cyclic pyranopterin monophosphate synthase: MOCS1.
Step 3: Precursor Z => Molybdopterin. Precursor Z + 2 Thiocarboxy-[sulfur-carrier protein] <=> Molybdopterin + 2 Sulfur-carrier protein (R09395, EC 2.8.1.12). Catalysed by molybdopterin synthase catalytic subunit: MOCS2 (112861186).
Step 4: Molybdopterin => Adenylated molybdopterin. ATP + Molybdopterin <=> Diphosphate + Adenylated molybdopterin (R09726, EC 2.7.7.75). Catalysed by gephyrin: GPHN (112856228).
Step 5: Adenylated molybdopterin => Molybdoenzyme molybdenum cofactor. Adenylated molybdopterin + Molybdate <=> Molybdoenzyme molybdenum cofactor + AMP + H2O (R09735, EC 2.10.1.1). Catalysed by gephyrin: GPHN.

## Tetrahydrofolate biosynthesis, GTP => THF (module M00126, partly present)
Step 1: GTP => Formamidopyrimidine nucleoside triphosphate. Reaction R00428 (GCH1), as in step 1 of module M00842.
Step 2: Formamidopyrimidine nucleoside triphosphate => 2,5-Diaminopyrimidine nucleoside triphosphate. Reaction R05046 (GCH1), as in step 2 of module M00842.
Step 3: 2,5-Diaminopyrimidine nucleoside triphosphate => 2,5-Diamino-6-(5'-triphosphoryl-3',4'-trihydroxy-2'-oxopentyl)-amino-4-oxopyrimidine. Reaction R05048 (GCH1), as in step 3 of module M00842.
Step 4: 2,5-Diamino-6-(5'-triphosphoryl-3',4'-trihydroxy-2'-oxopentyl)-amino-4-oxopyrimidine => 7,8-Dihydroneopterin 3'-triphosphate. Reaction R04639 (GCH1), as in step 4 of module M00842.
Step 5: 7,8-Dihydroneopterin 3'-triphosphate => Dihydroneopterin phosphate. Reaction R04638. No gene is listed for this step.
Step 6: Dihydroneopterin phosphate => 7,8-Dihydroneopterin. Reaction R04621. No gene is listed for this step.
  Alternative to steps 5-6: 7,8-Dihydroneopterin 3'-triphosphate => 7,8-Dihydroneopterin. 7,8-Dihydroneopterin 3'-triphosphate + 3 H2O <=> 7,8-Dihydroneopterin + 3 Orthophosphate (R04620, EC 3.1.3.1). Catalysed by alkaline phosphatase: ALPI (112867415), ALPL (112870738).
Step 7: 7,8-Dihydroneopterin => 6-(Hydroxymethyl)-7,8-dihydropterin. Reaction R03504. No gene is listed for this step.
Step 8: 6-(Hydroxymethyl)-7,8-dihydropterin => 6-Hydroxymethyl-7,8-dihydropterin diphosphate. Reaction R03503. No gene is listed for this step.
Step 9: From the product of step 7: 6-(Hydroxymethyl)-7,8-dihydropterin => Dihydropteroate. Reaction R03066. No gene is listed for this step.
Step 10: From the product of step 8: 6-Hydroxymethyl-7,8-dihydropterin diphosphate => Dihydropteroate. Reaction R03067. No gene is listed for this step.
Step 11: Dihydropteroate => Dihydrofolate. ATP + Dihydropteroate + L-Glutamate <=> ADP + Orthophosphate + Dihydrofolate (R02237, EC 6.3.2.17). Catalysed by folylpolyglutamate synthase: FPGS (112850227).
Step 12: Dihydrofolate <=> Tetrahydrofolate. Tetrahydrofolate + NAD+ <=> Dihydrofolate + NADH + H+ (R00936, EC 1.5.1.3). Catalysed by dihydrofolate reductase: DHFR (112860403). Alternatively: Tetrahydrofolate + NADP+ <=> Dihydrofolate + NADPH + H+ (R00939, EC 1.5.1.3). Catalysed by dihydrofolate reductase: DHFR.

## Further reactions
  7,8-Dihydroneopterin 3'-triphosphate => 6-Carboxy-5,6,7,8-tetrahydropterin. 7,8-Dihydroneopterin 3'-triphosphate + H2O <=> 6-Carboxy-5,6,7,8-tetrahydropterin + Acetaldehyde + Triphosphate (R09959, EC 4.1.2.50). Catalysed by 6-pyruvoyltetrahydropterin/6-carboxytetrahydropterin synthase: PTS.
  Dihydrofolate <=> Folate. Dihydrofolate + NAD+ <=> Folate + NADH + H+ (R02235, EC 1.5.1.3). Catalysed by dihydrofolate reductase: DHFR.
  Folate => Tetrahydrofolate. Tetrahydrofolate + 2 NAD+ <=> Folate + 2 NADH + 2 H+ (R00937, EC 1.5.1.3). Catalysed by dihydrofolate reductase: DHFR.
  Tetrahydrofolate <=> THF-L-glutamate. ATP + Tetrahydrofolate + L-Glutamate <=> ADP + Orthophosphate + THF-L-glutamate (R00942, EC 6.3.2.17). Catalysed by folylpolyglutamate synthase: FPGS.
  Folate => Tetrahydrofolate. Tetrahydrofolate + 2 NADP+ <=> Folate + 2 NADPH + 2 H+ (R00940, EC 1.5.1.3). Catalysed by dihydrofolate reductase: DHFR.
  Dihydrofolate <=> Folate. Dihydrofolate + NADP+ <=> Folate + NADPH + H+ (R02236, EC 1.5.1.3). Catalysed by dihydrofolate reductase: DHFR.
  6-Pyruvoyltetrahydropterin => 6-Lactoyl-5,6,7,8-tetrahydropterin. 6-Lactoyl-5,6,7,8-tetrahydropterin + NADP+ <=> 6-Pyruvoyltetrahydropterin + NADPH + H+ (R04285, EC 1.1.1.184, 1.1.1.21). Catalysed by aldehyde reductase: AKR1B1 (112866605); carbonyl reductase 1: 112849494, 112849533, 112849540, 112849541.
  6-Lactoyl-5,6,7,8-tetrahydropterin => Tetrahydrobiopterin. Tetrahydrobiopterin + NADP+ <=> 6-Lactoyl-5,6,7,8-tetrahydropterin + NADPH + H+ (R01813, EC 1.1.1.153). Catalysed by sepiapterin reductase: SPR.
  Tetrahydrobiopterin => 4a-Hydroxytetrahydrobiopterin. L-Phenylalanine + Tetrahydrobiopterin + Oxygen <=> L-Tyrosine + 4a-Hydroxytetrahydrobiopterin (R07211, EC 1.14.16.1). Catalysed by phenylalanine-4-hydroxylase: PAH (112863474).
  4a-Hydroxytetrahydrobiopterin => Dihydrobiopterin. 4a-Hydroxytetrahydrobiopterin <=> Dihydrobiopterin + H2O (R04734, EC 4.2.1.96). Catalysed by 4a-hydroxytetrahydrobiopterin dehydratase: PCBD1 (112854533), PCBD2 (112861280).
  Dihydrobiopterin <=> Tetrahydrobiopterin. Dihydrobiopterin + NADH + H+ <=> Tetrahydrobiopterin + NAD+ (R01793, EC 1.5.1.34). Catalysed by dihydropteridine reductase: QDPR (112858217).
  Tetrahydrobiopterin => 4a-Hydroxytetrahydrobiopterin. L-Tyrosine + Tetrahydrobiopterin + Oxygen <=> 3,4-Dihydroxy-L-phenylalanine + 4a-Hydroxytetrahydrobiopterin (R07212, EC 1.14.16.2). Catalysed by tyrosine 3-monooxygenase: TH (112852062).
  Tetrahydrobiopterin => 4a-Hydroxytetrahydrobiopterin. L-Tryptophan + Tetrahydrobiopterin + Oxygen <=> 5-Hydroxy-L-tryptophan + 4a-Hydroxytetrahydrobiopterin (R07213, EC 1.14.16.4). Catalysed by tryptophan 5-monooxygenase: TPH2 (112863248), TPH1 (112865183).
  Dihydrobiopterin <=> Tetrahydrobiopterin. Dihydrobiopterin + NADPH + H+ <=> Tetrahydrobiopterin + NADP+ (R01794, EC 1.5.1.34). Catalysed by dihydropteridine reductase: QDPR.
  7,8-Dihydrobiopterin => Tetrahydrobiopterin. Tetrahydrobiopterin + NADP+ <=> 7,8-Dihydrobiopterin + NADPH + H+ (R11765, EC 1.5.1.3). Catalysed by dihydrofolate reductase: DHFR.
  Sepiapterin => 7,8-Dihydrobiopterin. 7,8-Dihydrobiopterin + NADP+ <=> Sepiapterin + NADPH + H+ (R02975, EC 1.1.1.153, 1.1.1.184). Catalysed by sepiapterin reductase: SPR; carbonyl reductase 1: 112849494, 112849533, 112849540, 112849541.
  6-Pyruvoyltetrahydropterin => 6-(1'-Hydroxy-2'-oxopropyl)-tetrahydropterin. 6-(1'-Hydroxy-2'-oxopropyl)-tetrahydropterin + NADP+ <=> 6-Pyruvoyltetrahydropterin + NADPH + H+ (R11763, EC 1.1.1.153, 1.1.1.213). Catalysed by sepiapterin reductase: SPR; aldo-keto reductase family 1 member C3: 112867557.
  6-(1'-Hydroxy-2'-oxopropyl)-tetrahydropterin => Tetrahydrobiopterin. Tetrahydrobiopterin + NADP+ <=> 6-(1'-Hydroxy-2'-oxopropyl)-tetrahydropterin + NADPH + H+ (R11764, EC 1.1.1.21). Catalysed by aldehyde reductase: AKR1B1.
  Molybdoenzyme molybdenum cofactor => Thio-molybdenum cofactor. Molybdoenzyme molybdenum cofactor + L-Cysteine + Reduced acceptor + H+ <=> Thio-molybdenum cofactor + L-Alanine + H2O + Acceptor (R11583, EC 2.8.1.9). Catalysed by molybdenum cofactor sulfurtransferase: MOCOS (112868320).
  THF-polyglutamate <=> THF-polyglutamate. ATP + THF-polyglutamate(n) + L-Glutamate <=> ADP + Orthophosphate + THF-polyglutamate(n+1) (R04241, EC 6.3.2.17). Catalysed by folylpolyglutamate synthase: FPGS.
  THF-polyglutamate => Tetrahydrofolate. THF-polyglutamate + (n-1) H2O <=> Tetrahydrofolate + (n-1) L-Glutamate (R04242, EC 3.4.19.9). Catalysed by gamma-glutamyl hydrolase: GGH (112859756).

## Modules complete in this genome
  Tetrahydrobiopterin biosynthesis, GTP => BH4 (M00842)
  Molybdenum cofactor biosynthesis, GTP => molybdenum cofactor (M00880)
